Pathway: C5-Branched dibasic acid metabolism - Laribacter hongkongensis
KEGG pathway lhk00660
Organism: Laribacter hongkongensis (Prokaryotes > Bacteria > Betaproteobacteria > Laribacter)
Genes are placed on KEGG's reference pathway by orthology. The organism may not use every step.
Only part of this genome's gene assignments is listed here.
Class: Metabolism > Carbohydrate metabolism

## Isoleucine biosynthesis, pyruvate => 2-oxobutanoate (module M00535, partly present)
(1) Pyruvate => (R)-2-Methylmalate. Reaction R07399.
(2) (R)-2-Methylmalate <=> 2-Methylmaleate. (R)-2-Methylmalate <=> 2-Methylmaleate + H2O (R03896, EC 4.2.1.35). Catalysed by 3-isopropylmalate/(R)-2-methylmalate dehydratase large subunit: leu2 (LHK_00701); 3-isopropylmalate/(R)-2-methylmalate dehydratase small subunit: leuD2 (LHK_00704).
(3) 2-Methylmaleate <=> D-erythro-3-Methylmalate. 2-Methylmaleate + H2O <=> D-erythro-3-Methylmalate (R03898, EC 4.2.1.35). Catalysed by 3-isopropylmalate/(R)-2-methylmalate dehydratase large subunit: leu2; 3-isopropylmalate/(R)-2-methylmalate dehydratase small subunit: leuD2.
(4) D-erythro-3-Methylmalate <=> 2-Oxobutanoate. 2-Oxobutanoate + CO2 + NADH + H+ <=> D-erythro-3-Methylmalate + NAD+ (R00994, EC 1.1.1.85). Catalysed by 3-isopropylmalate dehydrogenase: leuB (LHK_01242).

## Further reactions
- Pyruvate => (S)-2-Acetolactate. (S)-2-Acetolactate + CO2 <=> 2 Pyruvate (R00226, EC 2.2.1.6). Catalysed by acetolactate synthase I/II/III large subunit: ilvI (LHK_00156); acetolactate synthase I/III small subunit: ilvH (LHK_00157).
- Itaconate <=> Itaconyl-CoA. ATP + Itaconate + CoA <=> ADP + Orthophosphate + Itaconyl-CoA (R02404, EC 6.2.1.5). Catalysed by succinyl-CoA synthetase alpha subunit: sucD (LHK_02411); succinyl-CoA synthetase beta subunit: sucC (LHK_02412).
